DNA damage response > base excision repair (BER) > formamidopyrimidine-DNA glycosylase (FPG1)
Chara braunii, MapMan bin assignment (PLAZA 5.0)

Identifier: 14.5.1
Parent bin: DNA damage response > base excision repair (BER)

Genes assigned to this bin (1):
- CBR_g884
